A KEGG organism pathway
Organism: Geobacillus kaustophilus (Prokaryotes > Bacteria > Bacilli > Geobacillus)
Projected from a reference pathway through KEGG orthologs, so not all of it need apply to this organism.

Reaction sequence 1 (genes listed for only part of it):
1. Decaprenol phosphate + UDP-N-acetyl-D-glucosamine => GlcNAc-pyrophosphoryldecaprenol. UDP-N-acetyl-D-glucosamine + Decaprenol phosphate <=> UMP + GlcNAc-pyrophosphoryldecaprenol (R12075, EC 2.7.8.35). Catalysed by UDP-GlcNAc:undecaprenyl-phosphate/decaprenyl-phosphate GlcNAc-1-phosphate transferase: GK3169.
2. GlcNAc-pyrophosphoryldecaprenol + dTDP-L-rhamnose => Rhamnosyl-N-acetyl-glucosaminyl-decaprenyl diphosphate. Reaction R12077. No gene is listed for this step.
3. Rhamnosyl-N-acetyl-glucosaminyl-decaprenyl diphosphate + UDP-alpha-D-galactofuranose => Glycolipid 3. UDP-alpha-D-galactofuranose + Rhamnosyl-N-acetyl-glucosaminyl-decaprenyl diphosphate <=> UDP + Glycolipid 3 (R12078, EC 2.4.1.287). Catalysed by rhamnopyranosyl-N-acetylglucosaminyl-diphospho-decaprenol beta-1,3/1,4-galactofuranosyltransferase: GK3315.
4. Glycolipid 3 => Glycolipid 4. UDP-alpha-D-galactofuranose + Glycolipid 3 <=> UDP + Glycolipid 4 (R12079, EC 2.4.1.287). Catalysed by rhamnopyranosyl-N-acetylglucosaminyl-diphospho-decaprenol beta-1,3/1,4-galactofuranosyltransferase: GK3315.
5. Glycolipid 4 => Glycolipid 5. Reaction R12080. No gene is listed for this step.

Name of this pathway: Arabinogalactan biosynthesis - Mycobacterium - Geobacillus kaustophilus
KEGG pathway gka00572
Class: Metabolism > Glycan biosynthesis and metabolism
